Pathway: Monobactam biosynthesis - Megasphaera hexanoica
KEGG pathway mhw00261
Organism: Megasphaera hexanoica (Prokaryotes > Bacteria > other Bacillota > Megasphaera)
Genes are placed on KEGG's reference pathway by orthology. The organism may not use every step.
Class: Metabolism > Biosynthesis of other secondary metabolites

Monobactams are beta-lactam antibiotics containing a monocyclic beta-lactam nucleus, which is structurally different from penicillin and cephalosporin core structures with another fused ring. This diagram shows biosynthesis of nocardicin A, a naturally occurring monobactam, via the pentapeptide formed by condensation of L-4-hydroxyphenylglycine (L-pHPG), L-arginine and L-serine. Other naturally occurring monobactams are also shown but the biosynthetic pathway is not yet fully characterized. Sulfazecin and other 3-aminomonobactamic acid derivatives are derived from serine or threonine, and tabtoxinine-beta-lactam is a phytotoxin. Aztreonam, a synthetic monobactam originally isolated as SQ 26,180 from Chromobacterium violaceum, is the first clinically used monobactam.

Reactions:
L-Aspartate => 4-Phospho-L-aspartate. ATP + L-Aspartate <=> ADP + 4-Phospho-L-aspartate (R00480, EC 2.7.2.4). Catalysed by aspartate kinase: ACT01_10755.
Pyruvate + L-Aspartate 4-semialdehyde => (2S,4S)-4-Hydroxy-2,3,4,5-tetrahydrodipicolinate. L-Aspartate 4-semialdehyde + Pyruvate <=> (2S,4S)-4-Hydroxy-2,3,4,5-tetrahydrodipicolinate + H2O (R10147, EC 4.3.3.7). Catalysed by 4-hydroxy-tetrahydrodipicolinate synthase: ACT01_07680.
(2S,4S)-4-Hydroxy-2,3,4,5-tetrahydrodipicolinate => 2,3,4,5-Tetrahydrodipicolinate. 2,3,4,5-Tetrahydrodipicolinate + NAD+ + H2O <=> (2S,4S)-4-Hydroxy-2,3,4,5-tetrahydrodipicolinate + NADH + H+ (R04198, EC 1.17.1.8). Catalysed by 4-hydroxy-tetrahydrodipicolinate reductase: ACT01_07670.
(2S,4S)-4-Hydroxy-2,3,4,5-tetrahydrodipicolinate => 2,3,4,5-Tetrahydrodipicolinate. 2,3,4,5-Tetrahydrodipicolinate + NADP+ + H2O <=> (2S,4S)-4-Hydroxy-2,3,4,5-tetrahydrodipicolinate + NADPH + H+ (R04199, EC 1.17.1.8). Catalysed by 4-hydroxy-tetrahydrodipicolinate reductase: ACT01_07670.

Other genes on the map:
ACT01_07675: aspartate-semialdehyde dehydrogenase [K00133; EC 1.2.1.11]
